L-phenylalanine degradation in Sphingomonas yantingensis

Class: Amino-acid degradation. Proteins placed by automatic annotation (unreviewed entries).

Sub-pathway: acetoacetate and fumarate from L-phenylalanine
Step 1 of 6: phenylalanine 4-monooxygenase (EC 1.14.16.1). Genes: FHR19_002186 (A0A7W9AQZ8)
  (6R)-L-erythro-5,6,7,8-tetrahydrobiopterin + L-phenylalanine + O2 = (4aS,6R)-4a-hydroxy-L-erythro-5,6,7,8-tetrahydrobiopterin + L-tyrosine [RHEA:20273]
